EMBL GEMs Xenorhabdus hominickii ANU1: Fatty Acid Degradation
Organism: Xenorhabdus hominickii ANU1
3 reactions and 3 genes.
The model file names no subsystems; reactions are grouped by the subsystem or pathway that their identifiers have in BiGG, VMH, KEGG or MetaCyc, so a group may be only a fragment of its pathway.

1. Acyl-CoA dehydrogenase (butanoyl-CoA) (ACOAD1), EC 1.3.99.2
   Crotonoyl-CoA + H+ + Nicotinamide adenine dinucleotide - reduced -> Butanoyl-CoA + Nicotinamide adenine dinucleotide  (cytosol)
   Genes: WP_069315604.1

2. Acyl-CoA dehydrogenase (hexanoyl-CoA) (ACOAD2), EC 1.3.1.44
   H+ + Trans-Hex-2-enoyl-CoA + Nicotinamide adenine dinucleotide - reduced -> Hexanoyl-CoA (n-C6:0CoA) + Nicotinamide adenine dinucleotide  (cytosol)
   Genes: WP_069315604.1 or WP_069316649.1

3. Fatty acid  CoA ligase  tetradecanoate (FACOAL140)
   ATP + Coenzyme A + Tetradecanoate (n-C14:0) -> AMP + Diphosphate + Tetradecanoyl-CoA (n-C14:0CoA)  (cytosol)
   Genes: WP_069318361.1